Trehalose biosynthesis in Mycobacterium europaeum

Class: Glycan biosynthesis. Proteins placed by automatic annotation (unreviewed entries).

Member: trehalose-phosphatase (EC 3.1.3.12). Genes: BN000_04517 (A0A0U1DMR4)
  alpha,alpha-trehalose 6-phosphate + H2O = alpha,alpha-trehalose + phosphate [RHEA:23420]
Other members. Genes: BN000_03057 (A0A0U1DES0)
